Glycolysis in Chloebia gouldiae

Class: Carbohydrate degradation. Proteins placed by automatic annotation (unreviewed entries).

Sub-pathway: D-glyceraldehyde 3-phosphate and glycerone phosphate from D-glucose
Step 1 of 4: hexokinase (EC 2.7.1.1); glucokinase (EC 2.7.1.2). Genes: DV515_00011547 (A0A3L8S692), DV515_00011546 (A0A3L8S7F2), DV515_00006790 (A0A3L8SJ02)
  D-glucose + ATP = D-glucose 6-phosphate + ADP + H(+) [RHEA:17825]
  a D-hexose + ATP = a D-hexose 6-phosphate + ADP + H(+) [RHEA:22740]
Step 1 of 4: hexokinase (EC 2.7.1.1); glucokinase (EC 2.7.1.2). Genes: DV515_00016464 (A0A3L8RS35), DV515_00016465 (A0A3L8RTS0)
  D-glucose + ATP = D-glucose 6-phosphate + ADP + H(+) [RHEA:17825]
  a D-hexose + ATP = a D-hexose 6-phosphate + ADP + H(+) [RHEA:22740]
  D-fructose + ATP = D-fructose 6-phosphate + ADP + H(+) [RHEA:16125]
Step 1 of 4: hexokinase (EC 2.7.1.1); glucokinase (EC 2.7.1.2); mannokinase (EC 2.7.1.7). Genes: DV515_00017099 (A0A3L8R960), DV515_00017098 (A0A3L8R9D4)
  D-glucose + ATP = D-glucose 6-phosphate + ADP + H(+) [RHEA:17825]
  a D-hexose + ATP = a D-hexose 6-phosphate + ADP + H(+) [RHEA:22740]
  D-fructose + ATP = D-fructose 6-phosphate + ADP + H(+) [RHEA:16125]
  D-mannose + ATP = D-mannose 6-phosphate + ADP + H(+) [RHEA:11028]
Step 2 of 4: glucose-6-phosphate isomerase (EC 5.3.1.9). Genes: pgi (DV515_00011844, A0A3L8S657)
  alpha-D-glucose 6-phosphate = beta-D-fructose 6-phosphate [RHEA:11816]
Step 3 of 4: 6-phosphofructokinase (EC 2.7.1.11). Genes: DV515_00018188 (A0A3L8Q873), DV515_00015892 (A0A3L8RU06), DV515_00001370 (A0A3L8T0W3)
  beta-D-fructose 6-phosphate + ATP = beta-D-fructose 1,6-bisphosphate + ADP + H(+) [RHEA:16109]
Step 4 of 4: fructose-bisphosphate aldolase (EC 4.1.2.13). Genes: DV515_00015398 (A0A3L8RVU8)
  beta-D-fructose 1,6-bisphosphate = D-glyceraldehyde 3-phosphate + dihydroxyacetone phosphate [RHEA:14729]

Sub-pathway: D-glyceraldehyde 3-phosphate from glycerone phosphate
Step 1 of 1: triose-phosphate isomerase (EC 5.3.1.1); methylglyoxal synthase (EC 4.2.3.3). Genes: DV515_00010159 (A0A3L8S9S1)
  D-glyceraldehyde 3-phosphate = dihydroxyacetone phosphate [RHEA:18585]
  dihydroxyacetone phosphate = methylglyoxal + phosphate [RHEA:17937]

Sub-pathway: pyruvate from D-glyceraldehyde 3-phosphate
Step 1 of 5: glyceraldehyde-3-phosphate dehydrogenase (phosphorylating) (EC 1.2.1.12); glyceraldehyde-3-phosphate dehydrogenase (NAD(P)(+)) (phosphorylating) (EC 1.2.1.59). Genes: DV515_00010181 (A0A3L8SAT2)
  D-glyceraldehyde 3-phosphate + phosphate + NAD(+) = (2R)-3-phospho-glyceroyl phosphate + NADH + H(+) [RHEA:10300]
  S-nitroso-L-cysteinyl-[GAPDH] + L-cysteinyl-[protein] = L-cysteinyl-[GAPDH] + S-nitroso-L-cysteinyl-[protein] [RHEA:66684]
Step 2 of 5: phosphoglycerate kinase (EC 2.7.2.3). Genes: DV515_00010776 (A0A3L8S8A7)
  (2R)-3-phosphoglycerate + ATP = (2R)-3-phospho-glyceroyl phosphate + ADP [RHEA:14801]
Step 4 of 5: phosphopyruvate hydratase (EC 4.2.1.11). Genes: DV515_00015666 (A0A3L8RW21)
  (2R)-2-phosphoglycerate = phosphoenolpyruvate + H2O [RHEA:10164]
Step 5 of 5: pyruvate kinase (EC 2.7.1.40). Genes: DV515_00006217 (A0A3L8SKF0)
  pyruvate + ATP = phosphoenolpyruvate + ADP + H(+) [RHEA:18157]

Not placed at a step:
Other members. Genes: DV515_00019301 (A0A3L8Q581), DV515_00018898 (A0A3L8Q6Q4), DV515_00010158 (A0A3L8SAL4), DV515_00007397 (A0A3L8SHI3)
